Organism: Capsicum annuum
Source: MapMan bin assignment (PLAZA 5.0)

Genes assigned to this bin (2):
- CAN.G1095.5
- CAN.G583.7

MapMan bin: Protein biosynthesis > ribosome biogenesis > large ribosomal subunit (LSU) > LSU processome > pre-60S ribosomal subunit nuclear export > export factor (ARX1)
Identifier: 17.1.2.2.2.2
Parent bin: Protein biosynthesis > ribosome biogenesis > large ribosomal subunit (LSU) > LSU processome > pre-60S ribosomal subunit nuclear export
